One subsystem of EMBL GEMs Gordonia rhizosphera NBRC 16068, a genome-scale metabolic model of Gordonia rhizosphera NBRC 16068: 8 reactions and 7 genes.
The model file names no subsystems; reactions are grouped by the subsystem or pathway that their identifiers have in BiGG, VMH, KEGG or MetaCyc, so a group may be only a fragment of its pathway.

1. Isocitrate lyase, EC 4.1.3.1
   Isocitrate => Glyoxylate + Succinate  (cytosol)
   Genes: WP_006330714.1

2. Malate synthase, EC 2.3.3.9
   Acetyl-CoA + Glyoxylate + H2O => CoA + H+ + L-Malate  (cytosol)
   Genes: WP_006333314.1

3. Malic enzyme (NAD), EC 1.1.1.39
   L-Malate + NAD+ => CO2 + NADH + Pyruvate  (cytosol)
   Genes: WP_006330935.1

4. Malic enzyme (NADP), EC 1.1.1.40
   L-Malate + NADP+ => CO2 + NADPH + Pyruvate  (cytosol)
   Genes: WP_006330935.1

5. Inorganic diphosphatase, EC 3.6.1.1
   H2O + Diphosphate => H+ + 2 Phosphate  (cytosol)
   Genes: WP_006329056.1 or WP_006338383.1

6. Inorganic triphosphatase, EC 3.6.1.25
   H2O + Inorganic triphosphate => H+ + Phosphate + Diphosphate  (cytosol)
   Genes: WP_006338383.1

7. Phosphoenolpyruvate carboxylase, EC 4.1.1.31
   CO2 + H2O + Phosphoenolpyruvate => H+ + Oxaloacetate + Phosphate  (cytosol)
   Genes: WP_006332873.1

8. Phosphoenolpyruvate carboxykinase, EC 4.1.1.49
   ATP + Oxaloacetate => ADP + CO2 + Phosphoenolpyruvate  (cytosol)
   Genes: WP_006331602.1

Subsystem: Anaplerotic Reactions